Cell wall organisation > pectin > rhamnogalacturonan I > modification and degradation > alpha-L-arabinofuranosidase activities
Secale cereale, MapMan bin assignment (PLAZA 5.0)

Identifier: 21.3.2.2.4
Parent bin: Cell wall organisation > pectin > rhamnogalacturonan I > modification and degradation
Child terms with annotated genes: Cell wall organisation > pectin > rhamnogalacturonan I > modification and degradation > alpha-L-arabinofuranosidase activities > bifunctional alpha-L-arabinofuranosidase and beta-D-xylosidase (ASD) (6); Cell wall organisation > pectin > rhamnogalacturonan I > modification and degradation > alpha-L-arabinofuranosidase activities > bifunctional alpha-L-arabinofuranosidase and beta-D-xylosidase (BXL) (16)

Cell wall organisation > pectin > rhamnogalacturonan I > modification and degradation > alpha-L-arabinofuranosidase activities > bifunctional alpha-L-arabinofuranosidase and beta-D-xylosidase (ASD) (6):
GWHGASIY006397, GWHGASIY019415, GWHGASIY021620, GWHGASIY025418, GWHGASIY038930, GWHGASIY038931

Cell wall organisation > pectin > rhamnogalacturonan I > modification and degradation > alpha-L-arabinofuranosidase activities > bifunctional alpha-L-arabinofuranosidase and beta-D-xylosidase (BXL) (16):
- GWHGASIY024327
- GWHGASIY032290
- GWHGASIY013130
- GWHGASIY032394
- GWHGASIY003566
- GWHGASIY009804
- GWHGASIY035349
- GWHGASIY011698
- GWHGASIY018672
- GWHGASIY018147
- GWHGASIY009805
- GWHGASIY024330
- GWHGASIY018186
- GWHGASIY042684
- GWHGASIY019585
- GWHGASIY038082
